# Glycosaminoglycan biosynthesis - chondroitin sulfate / dermatan sulfate - Atta cephalotes (leaf cutting ant)
KEGG pathway acep00532
Organism: Atta cephalotes (leaf cutting ant) (Eukaryotes > Animals > Insects > Hymenoptera)
Derived from the reference map by orthology, which does not show that the pathway is active here.
Class: Metabolism > Glycan biosynthesis and metabolism

Glycosaminoglycans (GAGs) are linear polysaccharide chains consisting of repeating disaccharide units and form proteglycans by covalently attaching to their core proteins. Chondroitin sulfate (CS) is a glycosaminoglycan with the disaccharide unit of beta-D-galactosamine (GalNAc) and beta-D-glucuronic acid (GlcA), and often modified with ester-linked sulfate at certain positions. Dermatan sulfate (DS) is a modified form of CS, in which a portion of D-glucuronate residues is epimerized to L-iduronates (IdoA). CS and DS are linked to serine residues in core proteins via a linkage tetrasaccharide formed by the transfer of xylose and three more residues. The assembly process of CS is initiated by transferring GalNAc residue to the linkage tetrasaccharide. The polymerization is catalyzed by bifunctional enzymes (chondroitin synthases) possessing both beta 1,3 glucuronosyltransferase and beta 1,4 N-acetylgalactosaminyltransferase activities. Chondroitin polymerization also requires the action of the chondroitin polymerizing factor. There are various O-sulfation patterns in CS and DS, where 4-O sulfation and 6-O sulfation of GalNAc and 2-O-sulfation of the uronic acids (GlcA / IdoA) are mainly found.

Glycosaminoglycan biosynthesis, linkage tetrasaccharide (module M00057, complete in this genome)
1) [Protein]-L-serine => (Xyl)1 (Ser)1. UDP-D-xylose + [Protein]-L-serine <=> UDP + G00154 (R05925, EC 2.4.2.26). Catalysed by protein xylosyltransferase: oxt (105619481).
2) (Xyl)1 (Ser)1 => (Gal)1 (Xyl)1 (Ser)1. UDP-D-galactose + G00154 <=> UDP + G00155 (R05926, EC 2.4.1.133). Catalysed by xylosylprotein 4-beta-galactosyltransferase: beta4GalT7 (105621491).
3) (Gal)1 (Xyl)1 (Ser)1 => (Gal)2 (Xyl)1 (Ser)1. UDP-D-galactose + G00155 <=> UDP + G00156 (R05927, EC 2.4.1.134). Catalysed by galactosylxylosylprotein 3-beta-galactosyltransferase: beta3GalTII (105626882).
4) (Gal)2 (Xyl)1 (Ser)1 => (Gal)2 (GlcA)1 (Xyl)1 (Ser)1. UDP-D-glucuronate + G00156 <=> UDP + G00157 (R05928, EC 2.4.1.135). Catalysed by galactosylgalactosylxylosylprotein 3-beta-glucuronosyltransferase 3: GlcAT-I (105617474).

Glycosaminoglycan biosynthesis, chondroitin sulfate backbone (module M00058, partly present)
1) (Gal)2 (GlcA)1 (Xyl)1 (Ser)1 => (Gal)2 (GalNAc)1 (GlcA)1 (Xyl)1 (Ser)1. Reaction R05929. No gene is listed for this step.
2) (Gal)2 (GalNAc)1 (GlcA)1 (Xyl)1 (Ser)1 => (Gal)2 (GalNAc)1 (GlcA)2 (Xyl)1 (Ser)1. UDP-D-glucuronate + G00158 <=> UDP + G00159 (R05931, EC 2.4.1.226). Catalysed by chondroitin polymerizing factor: Chpf (105626075); chondroitin sulfate synthase: Chsy (105626762).
3) (Gal)2 (GalNAc)1 (GlcA)2 (Xyl)1 (Ser)1 => (Gal)2 (GalNAc)2 (GlcA)2 (Xyl)1 (Ser)1. UDP-N-acetyl-D-galactosamine + G00159 <=> UDP + G00160 (R05932, EC 2.4.1.175). Catalysed by chondroitin polymerizing factor: Chpf; chondroitin sulfate synthase: Chsy.

Other genes on the map
105624048: carbohydrate sulfotransferase 11-like [K01017; EC 2.8.2.5]
105621795: carbohydrate sulfotransferase 11-like [K01017; EC 2.8.2.5]

Modules complete in this genome
Glycosaminoglycan biosynthesis, linkage tetrasaccharide (M00057)
